Arg/N-end rule pathway (eukaryotic) in Penicillium digitatum
Subsystem of Pdigitatum (Penicillium-GEMs), a genome-scale metabolic model of Penicillium digitatum. It holds 4 reactions and 1 gene.
The model file names no subsystems; reactions are grouped by the subsystem or pathway that their identifiers have in BiGG, VMH, KEGG or MetaCyc, so a group may be only a fragment of its pathway.

1. no name ENZRXN-24972
   an N-terminal 3-sulfino-L-alanyl-[protein] + an L-arginyl-[tRNAarg] => an N-terminal L-arginiyl-3-sulfino-L-alanyl-[protein] + H+ + a tRNAarg  (CCO-CYTOSOL)
   Genes: 3642

2. no name ENZRXN-24973
   an L-arginyl-[tRNAarg] + an N-terminal 3-sulfo-L-alanyl-[protein] => an N-terminal L-arginiyl-3-sulfo-L-alanyl-[protein] + H+ + a tRNAarg  (CCO-CYTOSOL)
   Genes: 3642

3. no name ENZRXN-24974
   an L-arginyl-[tRNAarg] + an N-terminal L-glutamyl-[protein] => H+ + a tRNAarg + an N-terminal L-arginiyl-L-glutamyl-[protein]  (CCO-CYTOSOL)
   Genes: 3642

4. no name ENZRXN-24971
   an L-arginyl-[tRNAarg] + an N-terminal L-aspartyl-[protein] => H+ + an N-terminal L-arginiyl-L-aspartyl-[protein] + a tRNAarg  (CCO-CYTOSOL)
   Genes: 3642